Lipid metabolism > fatty acid metabolism > acetyl-CoA carboxylation > polymeric acetyl-CoA carboxylase complex > regulatory protein (CTI)
Arabidopsis thaliana, MapMan bin assignment (MapMan store resource 532)

Identifier: 5.1.3.2.4
Parent bin: Lipid metabolism > fatty acid metabolism > acetyl-CoA carboxylation > polymeric acetyl-CoA carboxylase complex

Genes assigned to this bin (3):
- AT3G02900 (Low-density receptor-like protein)
- AT1G42960 (inner membrane localized protein)
- AT5G16660 (Low-density receptor-like protein)
